Organism: Histoplasma capsulatum G186AR. Proteins placed by automatic annotation (unreviewed entries).

Sub-pathway: phosphatidylethanolamine from CDP-diacylglycerol
Step 2 of 2: phosphatidylserine decarboxylase (EC 4.1.1.65). Genes: PSD1 (HCBG_01351, C0NEN5), PSD2 (HCBG_05146, C0NPR6)
  a 1,2-diacyl-sn-glycero-3-phospho-L-serine + H(+) = a 1,2-diacyl-sn-glycero-3-phosphoethanolamine + CO2 [RHEA:20828]

Not placed at a step:
Other members. Genes: HCBG_02198 (C0NIE1)

Pathway: phosphatidylethanolamine biosynthesis (phospholipid metabolism) in Histoplasma capsulatum G186AR.
